L-arginine biosynthesis in Irena cyanogastra

Class: Amino-acid biosynthesis. Proteins placed by automatic annotation (unreviewed entries).

Sub-pathway: L-arginine from L-ornithine and carbamoyl phosphate
Step 2 of 3: argininosuccinate synthase (EC 6.3.4.5). Genes: Ass1 (IRECYA_R09103, A0A7K9QQY0)
  L-citrulline + L-aspartate + ATP = 2-(N(omega)-L-arginino)succinate + AMP + diphosphate + H(+) [RHEA:10932]
